# Phenylalanine metabolism - Pantoea alhagi
KEGG pathway palh00360
Organism: Pantoea alhagi (Prokaryotes > Bacteria > Enterobacteria > Pantoea)
The steps and any description are KEGG's general ones. This genome's genes are matched to them by orthology.
Class: Metabolism > Amino acid metabolism

Reactions
  Phenylpyruvate <=> L-Phenylalanine. L-Phenylalanine + 2-Oxoglutarate <=> Phenylpyruvate + L-Glutamate (R00694, EC 2.6.1.1, 2.6.1.57, 2.6.1.9). Catalysed by aspartate aminotransferase: B1H58_00110; histidinol-phosphate aminotransferase: B1H58_14635; aromatic-amino-acid transaminase: B1H58_09315.
  D-Phenylalanine => Phenylpyruvate. D-Phenylalanine + H2O + Quinone <=> Phenylpyruvate + Ammonia + Hydroquinone (R01374, EC 1.4.5.1). Catalysed by D-amino-acid dehydrogenase: B1H58_16490.
